Organism: Legionella pneumophila sub pneumophila Philadelphia 1, genome GCF_000008485.1 (Gammaproteobacteria); 2 of 25 orthologous groups of one pathway present.

- TssL, Type VI secretion system membrane component TssL/VasF/DotU (COG3455): LPG_RS02295 (WP_010946208.1, 261 aa)
- TssM, Type VI secretion system membrane component TssM/ImcF/VasK (COG3523): LPG_RS02290 (WP_010946207.1, 973 aa)
Not found in this genome: TssA (COG3515), TssB (COG3516), TssC (COG3517), TssD (COG3157), TssE (COG3518), TssF (COG3519), TssG (COG3520), TssI (COG3501), TssJ (COG3521), TssK (COG3522), TssN (COG6047), TssO (COG6048), Fha1 (COG3456), PAAR (COG4104), TagF (COG3913), TagJ (COG4455), TagO (COG6040), Tai4 (COG6045), Tsi6 (COG6042), Tsi6 (COG6043), TsiV (COG6046), Tae4 (COG6044), VasL (COG6041)

Pathway or system: Type VI secretion system.
